A KEGG organism pathway
Organism: Propioniciclava sp. MC1595 (Prokaryotes > Bacteria > Actinomycetota > Propioniciclava)
The steps and any description are KEGG's general ones. This genome's genes are matched to them by orthology.

Reaction sequence 1:
Step 1: Propanoyl-CoA => (S)-Methylmalonyl-CoA. ATP + Propanoyl-CoA + HCO3- <=> ADP + Orthophosphate + (S)-Methylmalonyl-CoA (R01859, EC 6.4.1.3). Catalysed by acetyl-CoA/propionyl-CoA/long-chain acyl-CoA carboxylase, biotin carboxylase, biotin carboxyl carrier protein: J4N02_11685; propionyl-CoA/long-chain acyl-CoA carboxylase carboxyl transferase subunit: J4N02_11660.
Step 2: (S)-Methylmalonyl-CoA <=> (R)-Methylmalonyl-CoA. (R)-Methylmalonyl-CoA <=> (S)-Methylmalonyl-CoA (R02765, EC 5.1.99.1). Catalysed by methylmalonyl-CoA/ethylmalonyl-CoA epimerase: mce (J4N02_09060).
Step 3: (R)-Methylmalonyl-CoA <=> Succinyl-CoA (R00833, EC 5.4.99.2). Catalysed by methylmalonyl-CoA mutase: mutA (J4N02_12250), scpA (J4N02_12255).

Further reactions:
- Propanoyl-CoA <=> Propenoyl-CoA. Propanoyl-CoA + Oxygen <=> Propenoyl-CoA + Hydrogen peroxide (R12356, EC 1.3.3.6). Catalysed by acyl-CoA oxidase: J4N02_06020.
- (Z)-But-2-ene-1,2,3-tricarboxylate <=> (2S,3R)-3-Hydroxybutane-1,2,3-tricarboxylate. (2S,3R)-3-Hydroxybutane-1,2,3-tricarboxylate <=> (Z)-But-2-ene-1,2,3-tricarboxylate + H2O (R04425, EC 4.2.1.99). Catalysed by aconitate hydratase A / 2-methylisocitrate dehydratase: acnA (J4N02_07870).
- (2S,3R)-3-Hydroxybutane-1,2,3-tricarboxylate <=> Succinate. (2S,3R)-3-Hydroxybutane-1,2,3-tricarboxylate <=> Pyruvate + Succinate (R00409, EC 4.1.3.30). Catalysed by isocitrate/methylisocitrate lyase: aceA (J4N02_12530).
- Propanoyl-CoA <=> Propionyladenylate. Propionyladenylate + CoA <=> AMP + Propanoyl-CoA (R00926, EC 6.2.1.1). Catalysed by acetyl-CoA synthetase: J4N02_06210, J4N02_14345.
- Propionyladenylate <=> Propanoate. ATP + Propanoate <=> Diphosphate + Propionyladenylate (R01354, EC 6.2.1.1). Catalysed by acetyl-CoA synthetase: J4N02_06210, J4N02_14345.
- Propanoyl phosphate <=> Propanoyl-CoA. Propanoyl-CoA + Orthophosphate <=> Propanoyl phosphate + CoA (R00921, EC 2.3.1.8). Catalysed by phosphate acetyltransferase: pta (J4N02_01345).
- Thiamin diphosphate + 2-Oxobutanoate => 2-(alpha-Hydroxypropyl)thiamine diphosphate. 2-Oxobutanoate + Thiamin diphosphate <=> 2-(alpha-Hydroxypropyl)thiamine diphosphate + CO2 (R10996, EC 1.2.4.4). Catalysed by 2-oxoisovalerate dehydrogenase E1 component subunit alpha: J4N02_01515; 2-oxoisovalerate dehydrogenase E1 component subunit beta: J4N02_01520.
- 2-(alpha-Hydroxypropyl)thiamine diphosphate + Enzyme N6-(lipoyl)lysine <=> Enzyme N6-(S-propyldihydrolipoyl)lysine + Thiamin diphosphate (R10997, EC 1.2.4.4). Catalysed by 2-oxoisovalerate dehydrogenase E1 component subunit alpha: J4N02_01515; 2-oxoisovalerate dehydrogenase E1 component subunit beta: J4N02_01520.
- Enzyme N6-(S-propyldihydrolipoyl)lysine => Enzyme N6-(dihydrolipoyl)lysine + Propanoyl-CoA. Propanoyl-CoA + Enzyme N6-(dihydrolipoyl)lysine <=> CoA + Enzyme N6-(S-propyldihydrolipoyl)lysine (R10998, EC 2.3.1.168). Catalysed by 2-oxoisovalerate dehydrogenase E2 component (dihydrolipoyl transacylase): J4N02_01525.
- Enzyme N6-(dihydrolipoyl)lysine => Enzyme N6-(lipoyl)lysine. Enzyme N6-(dihydrolipoyl)lysine + NAD+ <=> Enzyme N6-(lipoyl)lysine + NADH + H+ (R07618, EC 1.8.1.4). Catalysed by dihydrolipoyl dehydrogenase: lpdA (J4N02_08155).
- Propanoate <=> Propanoyl phosphate. ATP + Propanoate <=> ADP + Propanoyl phosphate (R01353, EC 2.7.2.1). Catalysed by acetate kinase: J4N02_01340.
- Acetyl-CoA => Malonyl-CoA. ATP + Acetyl-CoA + HCO3- <=> ADP + Orthophosphate + Malonyl-CoA (R00742, EC 6.4.1.2). Catalysed by acetyl-CoA/propionyl-CoA/long-chain acyl-CoA carboxylase, biotin carboxylase, biotin carboxyl carrier protein: J4N02_11685.
- Malonyl-CoA <=> Acetyl-CoA. Malonyl-CoA + Pyruvate <=> Acetyl-CoA + Oxaloacetate (R00353, EC 2.1.3.1). Catalysed by methylmalonyl-CoA carboxyltransferase 5S subunit: J4N02_13905; methylmalonyl-CoA carboxyltransferase 12S subunit: J4N02_13895, J4N02_13900; methylmalonyl-CoA carboxyltransferase 1.3S subunit: J4N02_13890.
- (S)-Methylmalonyl-CoA <=> Propanoyl-CoA. (S)-Methylmalonyl-CoA + Pyruvate <=> Propanoyl-CoA + Oxaloacetate (R00930, EC 2.1.3.1). Catalysed by methylmalonyl-CoA carboxyltransferase 5S subunit: J4N02_13905.
- Succinate <=> Succinyl-CoA. ATP + Succinate + CoA <=> ADP + Orthophosphate + Succinyl-CoA (R00405, EC 6.2.1.5). Catalysed by succinyl-CoA synthetase alpha subunit: sucD (J4N02_06170); succinyl-CoA synthetase beta subunit: sucC (J4N02_06165).

The pathway described above: Propanoate metabolism - Propioniciclava sp. MC1595
KEGG pathway brt00640
Class: Metabolism > Carbohydrate metabolism
